Fatty acid biosynthesis - Bacteroides faecium
KEGG pathway bfc00061
Organism: Bacteroides faecium (Prokaryotes > Bacteria > Bacteroidota > Bacteroides)
The steps and any description are KEGG's general ones. This genome's genes are matched to them by orthology.
Class: Metabolism > Lipid metabolism

[Fatty acid biosynthesis, elongation (module M00083, complete in this genome)]
1. Acetyl-[acyl-carrier protein] + Malonyl-[acyl-carrier protein] => Acetoacetyl-[acp]. Acetyl-[acyl-carrier protein] + Malonyl-[acyl-carrier protein] <=> Acetoacetyl-[acp] + CO2 + Acyl-carrier protein (R04355, EC 2.3.1.179, 2.3.1.41). Catalysed by 3-oxoacyl-[acyl-carrier-protein] synthase I: BacF7301_09505, BacF7301_09545; 3-oxoacyl-[acyl-carrier-protein] synthase II: fabF (BacF7301_06195).
2. Acetoacetyl-[acp] <=> (3R)-3-Hydroxybutanoyl-[acyl-carrier protein]. (3R)-3-Hydroxybutanoyl-[acyl-carrier protein] + NADP+ <=> Acetoacetyl-[acp] + NADPH + H+ (R04533, EC 1.1.1.100). Catalysed by 3-oxoacyl-[acyl-carrier protein] reductase: fabG (BacF7301_07580), fabG (BacF7301_09550).
3. (3R)-3-Hydroxybutanoyl-[acyl-carrier protein] <=> But-2-enoyl-[acyl-carrier protein]. (3R)-3-Hydroxybutanoyl-[acyl-carrier protein] <=> But-2-enoyl-[acyl-carrier protein] + H2O (R04428, EC 4.2.1.59). Catalysed by UDP-3-O-[3-hydroxymyristoyl] N-acetylglucosamine deacetylase / 3-hydroxyacyl-[acyl-carrier-protein] dehydratase: BacF7301_10835.
4. But-2-enoyl-[acyl-carrier protein] <=> Butyryl-[acp]. Butyryl-[acp] + NAD+ <=> But-2-enoyl-[acyl-carrier protein] + NADH + H+ (R04429, EC 1.3.1.9). Catalysed by enoyl-[acyl-carrier protein] reductase I: BacF7301_10765; enoyl-[acyl-carrier protein] reductase II: BacF7301_22770. Alternatively: Butyryl-[acp] + NADP+ <=> But-2-enoyl-[acyl-carrier protein] + NADPH + H+ (R04430, EC 1.3.1.10). Catalysed by enoyl-[acyl-carrier protein] reductase I: BacF7301_10765.
5. Butyryl-[acp] + Malonyl-[acyl-carrier protein] => 3-Oxohexanoyl-[acp]. Butyryl-[acp] + Malonyl-[acyl-carrier protein] <=> 3-Oxohexanoyl-[acp] + CO2 + Acyl-carrier protein (R04952, EC 2.3.1.179, 2.3.1.41). Catalysed by 3-oxoacyl-[acyl-carrier-protein] synthase I: BacF7301_09505, BacF7301_09545; 3-oxoacyl-[acyl-carrier-protein] synthase II: fabF.
6. 3-Oxohexanoyl-[acp] <=> (3R)-3-Hydroxyhexanoyl-[acyl-carrier protein]. (3R)-3-Hydroxyhexanoyl-[acyl-carrier protein] + NADP+ <=> 3-Oxohexanoyl-[acp] + NADPH + H+ (R04953, EC 1.1.1.100). Catalysed by 3-oxoacyl-[acyl-carrier protein] reductase: fabG.
7. (3R)-3-Hydroxyhexanoyl-[acyl-carrier protein] <=> trans-Hex-2-enoyl-[acp]. (3R)-3-Hydroxyhexanoyl-[acyl-carrier protein] <=> trans-Hex-2-enoyl-[acp] + H2O (R04954, EC 4.2.1.59). Catalysed by UDP-3-O-[3-hydroxymyristoyl] N-acetylglucosamine deacetylase / 3-hydroxyacyl-[acyl-carrier-protein] dehydratase: BacF7301_10835.
8. trans-Hex-2-enoyl-[acp] <=> Hexanoyl-[acp]. Hexanoyl-[acp] + NAD+ <=> trans-Hex-2-enoyl-[acp] + NADH + H+ (R04955, EC 1.3.1.9). Catalysed by enoyl-[acyl-carrier protein] reductase I: BacF7301_10765; enoyl-[acyl-carrier protein] reductase II: BacF7301_22770. Alternatively: Hexanoyl-[acp] + NADP+ <=> trans-Hex-2-enoyl-[acp] + NADPH + H+ (R04956, EC 1.3.1.10). Catalysed by enoyl-[acyl-carrier protein] reductase I: BacF7301_10765.
9. Hexanoyl-[acp] + Malonyl-[acyl-carrier protein] => 3-Oxooctanoyl-[acp]. Hexanoyl-[acp] + Malonyl-[acyl-carrier protein] <=> 3-Oxooctanoyl-[acp] + CO2 + Acyl-carrier protein (R04957, EC 2.3.1.179, 2.3.1.41). Catalysed by 3-oxoacyl-[acyl-carrier-protein] synthase I: BacF7301_09505, BacF7301_09545; 3-oxoacyl-[acyl-carrier-protein] synthase II: fabF.
10. 3-Oxooctanoyl-[acp] <=> (3R)-3-Hydroxyoctanoyl-[acyl-carrier protein]. (3R)-3-Hydroxyoctanoyl-[acyl-carrier protein] + NADP+ <=> 3-Oxooctanoyl-[acp] + NADPH + H+ (R04536, EC 1.1.1.100). Catalysed by 3-oxoacyl-[acyl-carrier protein] reductase: fabG.
11. (3R)-3-Hydroxyoctanoyl-[acyl-carrier protein] <=> trans-Oct-2-enoyl-[acp]. (3R)-3-Hydroxyoctanoyl-[acyl-carrier protein] <=> trans-Oct-2-enoyl-[acp] + H2O (R04537, EC 4.2.1.59). Catalysed by UDP-3-O-[3-hydroxymyristoyl] N-acetylglucosamine deacetylase / 3-hydroxyacyl-[acyl-carrier-protein] dehydratase: BacF7301_10835.
12. trans-Oct-2-enoyl-[acp] <=> Octanoyl-[acp]. Octanoyl-[acp] + NAD+ <=> trans-Oct-2-enoyl-[acp] + NADH + H+ (R04958, EC 1.3.1.9). Catalysed by enoyl-[acyl-carrier protein] reductase I: BacF7301_10765; enoyl-[acyl-carrier protein] reductase II: BacF7301_22770. Alternatively: Octanoyl-[acp] + NADP+ <=> trans-Oct-2-enoyl-[acp] + NADPH + H+ (R04959, EC 1.3.1.10). Catalysed by enoyl-[acyl-carrier protein] reductase I: BacF7301_10765.
13. Octanoyl-[acp] + Malonyl-[acyl-carrier protein] => 3-Oxodecanoyl-[acp]. Octanoyl-[acp] + Malonyl-[acyl-carrier protein] <=> 3-Oxodecanoyl-[acp] + CO2 + Acyl-carrier protein (R04960, EC 2.3.1.179, 2.3.1.41). Catalysed by 3-oxoacyl-[acyl-carrier-protein] synthase I: BacF7301_09505, BacF7301_09545; 3-oxoacyl-[acyl-carrier-protein] synthase II: fabF.
14. 3-Oxodecanoyl-[acp] <=> (3R)-3-Hydroxydecanoyl-[acyl-carrier protein]. (3R)-3-Hydroxydecanoyl-[acyl-carrier protein] + NADP+ <=> 3-Oxodecanoyl-[acp] + NADPH (R04534, EC 1.1.1.100). Catalysed by 3-oxoacyl-[acyl-carrier protein] reductase: fabG.
15. (3R)-3-Hydroxydecanoyl-[acyl-carrier protein] <=> trans-Dec-2-enoyl-[acp]. (3R)-3-Hydroxydecanoyl-[acyl-carrier protein] <=> trans-Dec-2-enoyl-[acp] + H2O (R04535, EC 4.2.1.59). Catalysed by UDP-3-O-[3-hydroxymyristoyl] N-acetylglucosamine deacetylase / 3-hydroxyacyl-[acyl-carrier-protein] dehydratase: BacF7301_10835.
16. trans-Dec-2-enoyl-[acp] <=> Decanoyl-[acp]. Decanoyl-[acp] + NAD+ <=> trans-Dec-2-enoyl-[acp] + NADH + H+ (R04961, EC 1.3.1.9). Catalysed by enoyl-[acyl-carrier protein] reductase I: BacF7301_10765; enoyl-[acyl-carrier protein] reductase II: BacF7301_22770. Alternatively: Decanoyl-[acp] + NADP+ <=> trans-Dec-2-enoyl-[acp] + NADPH + H+ (R04962, EC 1.3.1.10). Catalysed by enoyl-[acyl-carrier protein] reductase I: BacF7301_10765.
17. Decanoyl-[acp] + Malonyl-[acyl-carrier protein] => 3-Oxododecanoyl-[acp]. Decanoyl-[acp] + Malonyl-[acyl-carrier protein] <=> 3-Oxododecanoyl-[acp] + CO2 + Acyl-carrier protein (R04963, EC 2.3.1.179, 2.3.1.41). Catalysed by 3-oxoacyl-[acyl-carrier-protein] synthase I: BacF7301_09505, BacF7301_09545; 3-oxoacyl-[acyl-carrier-protein] synthase II: fabF.
18. 3-Oxododecanoyl-[acp] <=> (3R)-3-Hydroxydodecanoyl-[acyl-carrier protein]. (3R)-3-Hydroxydodecanoyl-[acyl-carrier protein] + NADP+ <=> 3-Oxododecanoyl-[acp] + NADPH + H+ (R04964, EC 1.1.1.100). Catalysed by 3-oxoacyl-[acyl-carrier protein] reductase: fabG.
19. (3R)-3-Hydroxydodecanoyl-[acyl-carrier protein] <=> trans-Dodec-2-enoyl-[acp]. (3R)-3-Hydroxydodecanoyl-[acyl-carrier protein] <=> trans-Dodec-2-enoyl-[acp] + H2O (R04965, EC 4.2.1.59). Catalysed by UDP-3-O-[3-hydroxymyristoyl] N-acetylglucosamine deacetylase / 3-hydroxyacyl-[acyl-carrier-protein] dehydratase: BacF7301_10835.
20. trans-Dodec-2-enoyl-[acp] <=> Dodecanoyl-[acyl-carrier protein]. Dodecanoyl-[acyl-carrier protein] + NAD+ <=> trans-Dodec-2-enoyl-[acp] + NADH + H+ (R04724, EC 1.3.1.9). Catalysed by enoyl-[acyl-carrier protein] reductase I: BacF7301_10765; enoyl-[acyl-carrier protein] reductase II: BacF7301_22770. Alternatively: Dodecanoyl-[acyl-carrier protein] + NADP+ <=> trans-Dodec-2-enoyl-[acp] + NADPH + H+ (R04725, EC 1.3.1.10). Catalysed by enoyl-[acyl-carrier protein] reductase I: BacF7301_10765.
21. Dodecanoyl-[acyl-carrier protein] + Malonyl-[acyl-carrier protein] => 3-Oxotetradecanoyl-[acp]. Dodecanoyl-[acyl-carrier protein] + Malonyl-[acyl-carrier protein] <=> 3-Oxotetradecanoyl-[acp] + CO2 + Acyl-carrier protein (R04726, EC 2.3.1.179, 2.3.1.41). Catalysed by 3-oxoacyl-[acyl-carrier-protein] synthase I: BacF7301_09505, BacF7301_09545; 3-oxoacyl-[acyl-carrier-protein] synthase II: fabF.
22. 3-Oxotetradecanoyl-[acp] <=> (3R)-3-Hydroxytetradecanoyl-[acyl-carrier protein]. (3R)-3-Hydroxytetradecanoyl-[acyl-carrier protein] + NADP+ <=> 3-Oxotetradecanoyl-[acp] + NADPH + H+ (R04566, EC 1.1.1.100). Catalysed by 3-oxoacyl-[acyl-carrier protein] reductase: fabG.
23. (3R)-3-Hydroxytetradecanoyl-[acyl-carrier protein] <=> trans-Tetradec-2-enoyl-[acp]. (3R)-3-Hydroxytetradecanoyl-[acyl-carrier protein] <=> trans-Tetradec-2-enoyl-[acp] + H2O (R04568, EC 4.2.1.59). Catalysed by UDP-3-O-[3-hydroxymyristoyl] N-acetylglucosamine deacetylase / 3-hydroxyacyl-[acyl-carrier-protein] dehydratase: BacF7301_10835.
24. trans-Tetradec-2-enoyl-[acp] <=> Tetradecanoyl-[acp]. Tetradecanoyl-[acp] + NAD+ <=> trans-Tetradec-2-enoyl-[acp] + NADH + H+ (R04966, EC 1.3.1.9). Catalysed by enoyl-[acyl-carrier protein] reductase I: BacF7301_10765; enoyl-[acyl-carrier protein] reductase II: BacF7301_22770. Alternatively: Tetradecanoyl-[acp] + NADP+ <=> trans-Tetradec-2-enoyl-[acp] + NADPH + H+ (R04967, EC 1.3.1.10). Catalysed by enoyl-[acyl-carrier protein] reductase I: BacF7301_10765.
25. Tetradecanoyl-[acp] + Malonyl-[acyl-carrier protein] => 3-Oxohexadecanoyl-[acp]. Tetradecanoyl-[acp] + Malonyl-[acyl-carrier protein] <=> 3-Oxohexadecanoyl-[acp] + CO2 + Acyl-carrier protein (R04968, EC 2.3.1.179, 2.3.1.41). Catalysed by 3-oxoacyl-[acyl-carrier-protein] synthase I: BacF7301_09505, BacF7301_09545; 3-oxoacyl-[acyl-carrier-protein] synthase II: fabF.
26. 3-Oxohexadecanoyl-[acp] <=> (3R)-3-Hydroxypalmitoyl-[acyl-carrier protein]. (3R)-3-Hydroxypalmitoyl-[acyl-carrier protein] + NADP+ <=> 3-Oxohexadecanoyl-[acp] + NADPH + H+ (R04543, EC 1.1.1.100). Catalysed by 3-oxoacyl-[acyl-carrier protein] reductase: fabG.
27. (3R)-3-Hydroxypalmitoyl-[acyl-carrier protein] <=> trans-Hexadec-2-enoyl-[acp]. (3R)-3-Hydroxypalmitoyl-[acyl-carrier protein] <=> trans-Hexadec-2-enoyl-[acp] + H2O (R04544, EC 4.2.1.59). Catalysed by UDP-3-O-[3-hydroxymyristoyl] N-acetylglucosamine deacetylase / 3-hydroxyacyl-[acyl-carrier-protein] dehydratase: BacF7301_10835.
28. trans-Hexadec-2-enoyl-[acp] <=> Hexadecanoyl-[acp]. Hexadecanoyl-[acp] + NAD+ <=> trans-Hexadec-2-enoyl-[acp] + NADH + H+ (R04969, EC 1.3.1.9). Catalysed by enoyl-[acyl-carrier protein] reductase I: BacF7301_10765; enoyl-[acyl-carrier protein] reductase II: BacF7301_22770. Alternatively: Hexadecanoyl-[acp] + NADP+ <=> trans-Hexadec-2-enoyl-[acp] + NADPH + H+ (R04970, EC 1.3.1.10). Catalysed by enoyl-[acyl-carrier protein] reductase I: BacF7301_10765.

[Fatty acid biosynthesis, initiation (module M00082, partly present)]
1. Acetyl-CoA <=> Malonyl-CoA. ATP + Acetyl-CoA + HCO3- <=> ADP + Orthophosphate + Malonyl-CoA (R00742, EC 6.4.1.2). Catalysed by acetyl-CoA carboxylase, biotin carboxylase subunit: accC (BacF7301_22090), accC (BacF7301_24705).
2. Malonyl-CoA => Malonyl-[acyl-carrier protein]. Malonyl-CoA + Acyl-carrier protein <=> CoA + Malonyl-[acyl-carrier protein] (R01626, EC 2.3.1.39). Catalysed by [acyl-carrier-protein] S-malonyltransferase: fabD (BacF7301_18635).
3. From the substrate of step 1: Acetyl-CoA => Acetyl-[acyl-carrier protein]. Reaction R01624. No gene is listed for this step.
4. Acetyl-[acyl-carrier protein] + Malonyl-[acyl-carrier protein] => Acetoacetyl-[acp]. Reaction R04355 (BacF7301_09505, BacF7301_09545, fabF), as in step 1 of module M00083.
  Alternative to steps 3-4: Acetyl-CoA + Malonyl-[acyl-carrier protein] => Acetoacetyl-[acp]. Acetyl-CoA + Malonyl-[acyl-carrier protein] <=> Acetoacetyl-[acp] + CoA + CO2 (R10707, EC 2.3.1.180). Catalysed by 3-oxoacyl-[acyl-carrier-protein] synthase III: BacF7301_08445, BacF7301_17195, BacF7301_18955.

[Further reactions]
  Hexadecanoic acid => Palmitoyl-CoA. ATP + Hexadecanoic acid + CoA <=> AMP + Palmitoyl-CoA + Diphosphate (R01280, EC 6.2.1.3). Catalysed by long-chain-fatty-acid---CoA ligase: BacF7301_06855, BacF7301_16640, BacF7301_19405, BacF7301_00055.
  Acyl-[acyl-carrier protein] + Malonyl-[acyl-carrier protein] => 3-Oxoacyl-[acyl-carrier protein]. Acyl-[acyl-carrier protein] + Malonyl-[acyl-carrier protein] <=> 3-Oxoacyl-[acyl-carrier protein] + CO2 + Acyl-carrier protein (R02768, EC 2.3.1.179, 2.3.1.41). Catalysed by 3-oxoacyl-[acyl-carrier-protein] synthase I: BacF7301_09505, BacF7301_09545; 3-oxoacyl-[acyl-carrier-protein] synthase II: fabF.
  3-Oxoacyl-[acyl-carrier protein] <=> (3R)-3-Hydroxyacyl-[acyl-carrier protein]. (3R)-3-Hydroxyacyl-[acyl-carrier protein] + NADP+ <=> 3-Oxoacyl-[acyl-carrier protein] + NADPH + H+ (R02767, EC 1.1.1.100). Catalysed by 3-oxoacyl-[acyl-carrier protein] reductase: fabG.
  (3R)-3-Hydroxyacyl-[acyl-carrier protein] <=> trans-2,3-Dehydroacyl-[acyl-carrier protein]. (3R)-3-Hydroxyacyl-[acyl-carrier protein] <=> trans-2,3-Dehydroacyl-[acyl-carrier protein] + H2O (R10208, EC 4.2.1.59). Catalysed by UDP-3-O-[3-hydroxymyristoyl] N-acetylglucosamine deacetylase / 3-hydroxyacyl-[acyl-carrier-protein] dehydratase: BacF7301_10835.
  trans-2,3-Dehydroacyl-[acyl-carrier protein] <=> Acyl-[acyl-carrier protein]. Acyl-[acyl-carrier protein] + NAD+ <=> trans-2,3-Dehydroacyl-[acyl-carrier protein] + NADH + H+ (R01403, EC 1.3.1.9). Catalysed by enoyl-[acyl-carrier protein] reductase I: BacF7301_10765; enoyl-[acyl-carrier protein] reductase II: BacF7301_22770.
  trans-2,3-Dehydroacyl-[acyl-carrier protein] <=> Acyl-[acyl-carrier protein]. Acyl-[acyl-carrier protein] + NADP+ <=> trans-2,3-Dehydroacyl-[acyl-carrier protein] + NADPH + H+ (R01404, EC 1.3.1.10). Catalysed by enoyl-[acyl-carrier protein] reductase I: BacF7301_10765.
  Hexadecanoyl-[acp] + Malonyl-[acyl-carrier protein] => 3-Oxostearoyl-[acp]. Hexadecanoyl-[acp] + Malonyl-[acyl-carrier protein] <=> 3-Oxostearoyl-[acp] + Acyl-carrier protein + CO2 (R07762, EC 2.3.1.179, 2.3.1.41). Catalysed by 3-oxoacyl-[acyl-carrier-protein] synthase I: BacF7301_09505, BacF7301_09545; 3-oxoacyl-[acyl-carrier-protein] synthase II: fabF.
  3-Oxostearoyl-[acp] <=> (3R)-3-Hydroxyoctadecanoyl-[acyl-carrier protein]. 3-Oxostearoyl-[acp] + NADPH + H+ <=> (3R)-3-Hydroxyoctadecanoyl-[acyl-carrier protein] + NADP+ (R07763, EC 1.1.1.100). Catalysed by 3-oxoacyl-[acyl-carrier protein] reductase: fabG.
  (2E)-Octadecenoyl-[acp] <=> Octadecanoyl-[acyl-carrier protein]. (2E)-Octadecenoyl-[acp] + NADH + H+ <=> Octadecanoyl-[acyl-carrier protein] + NAD+ (R07765, EC 1.3.1.9). Catalysed by enoyl-[acyl-carrier protein] reductase I: BacF7301_10765; enoyl-[acyl-carrier protein] reductase II: BacF7301_22770.
  Long-chain fatty acid => Long-chain acyl-CoA. ATP + Long-chain fatty acid + CoA <=> AMP + Diphosphate + Long-chain acyl-CoA (R00390, EC 6.2.1.3). Catalysed by long-chain-fatty-acid---CoA ligase: BacF7301_06855, BacF7301_16640, BacF7301_19405, BacF7301_00055.

[Compounds on the reference map, across all species]
Acetyl-CoA; Malonyl-CoA; Palmitoyl-CoA; Acyl-[acyl-carrier protein]; Acyl-carrier protein; Hexadecanoic acid; Malonate; Long-chain fatty acid; 3-Oxoacyl-[acyl-carrier protein]; trans-2,3-Dehydroacyl-[acyl-carrier protein]; (9Z)-Octadecenoic acid; Oleoyl-[acyl-carrier protein]; Malonyl-[acyl-carrier protein]; (3R)-3-Hydroxyacyl-[acyl-carrier protein]; Octadecanoic acid; Decanoic acid; Dodecanoic acid; Long-chain acyl-CoA; Acetyl-[acyl-carrier protein]; Octadecanoyl-[acyl-carrier protein]; cis-Dec-3-enoyl-[acp]; But-2-enoyl-[acyl-carrier protein]; (3R)-3-Hydroxybutanoyl-[acyl-carrier protein]; (3R)-3-Hydroxydecanoyl-[acyl-carrier protein]; (3R)-3-Hydroxyoctanoyl-[acyl-carrier protein]; (3R)-3-Hydroxypalmitoyl-[acyl-carrier protein]; (3R)-3-Hydroxytetradecanoyl-[acyl-carrier protein]; Dodecanoyl-[acyl-carrier protein]; Acetoacetyl-[acp]; Butyryl-[acp]; 3-Oxohexanoyl-[acp]; (3R)-3-Hydroxyhexanoyl-[acyl-carrier protein]; trans-Hex-2-enoyl-[acp]; Hexanoyl-[acp]; 3-Oxooctanoyl-[acp]; trans-Oct-2-enoyl-[acp]; Octanoyl-[acp]; 3-Oxodecanoyl-[acp]; trans-Dec-2-enoyl-[acp]; Decanoyl-[acp]; 3-Oxododecanoyl-[acp]; (3R)-3-Hydroxydodecanoyl-[acyl-carrier protein]; trans-Dodec-2-enoyl-[acp]; 3-Oxotetradecanoyl-[acp]; trans-Tetradec-2-enoyl-[acp]; Tetradecanoyl-[acp]; 3-Oxohexadecanoyl-[acp]; trans-Hexadec-2-enoyl-[acp]; Hexadecanoyl-[acp]; Octanoic acid; Tetradecanoic acid; (9Z)-Hexadecenoic acid; 3-Oxostearoyl-[acp]; (3R)-3-Hydroxyoctadecanoyl-[acyl-carrier protein]; (2E)-Octadecenoyl-[acp]; Hexadecenoyl-[acyl-carrier protein]; Long-chain acyl-[acyl-carrier protein]; n-7 Unsaturated acyl-[acyl-carrier protein]

[Modules complete in this genome]
  beta-Oxidation, acyl-CoA synthesis (M00086)
  Fatty acid biosynthesis, elongation (M00083)

[Related pathways]
  Citrate cycle (TCA cycle); beta-Alanine metabolism; Glycerolipid metabolism; Glycerophospholipid metabolism; Pyruvate metabolism; Lipoic acid metabolism
